Pathway: Sulfur metabolism - Lupinus angustifolius (narrow-leaved blue lupine)
KEGG pathway lang00920
Organism: Lupinus angustifolius (narrow-leaved blue lupine) (Eukaryotes > Plants > Eudicots > Pea family)
Projected from a reference pathway through KEGG orthologs, so not all of it need apply to this organism.
Class: Metabolism > Energy metabolism

Sulfur is an essential element for life and the metabolism of organic sulfur compounds plays an important role in the global sulfur cycle. Sulfur occurs in various oxidation states ranging from +6 in sulfate to -2 in sulfide (H2S). Sulfate reduction can occur in both an energy consuming assimilatory pathway and an energy producing dissimilatory pathway. The assimilatory pathway, which is found in a wide range of organisms, produces reduced sulfur compounds for the biosynthesis of S-containing amino acids and does not lead to direct excretion of sulfide. In the dissimilatory pathway, which is restricted to obligatory anaerobic bacterial and archaeal lineages, sulfate (or sulfur) is the terminal electron acceptor of the respiratory chain producing large quantities of inorganic sulfide. Both pathways start from the activation of sulfate by reaction with ATP to form adenylyl sulfate (APS). In the assimilatory pathway APS is converted to 3'-phosphoadenylyl sulfate (PAPS) and then reduced to sulfite, and sulfite is further reduced to sulfide by the assimilatory sulfite reductase. In the dissimilatory pathway APS is directly reduced to sulfite, and sulfite is further reduced to sulfide by the dissimilatory sulfite reductase. The capacity for oxidation of sulfur is quite widespread among bacteria and archaea, comprising phototrophs and chemolithoautotrophs. The SOX (sulfur-oxidation) system is a well-known sulfur oxidation pathway and is found in both photosynthetic and non-photosynthetic sulfur-oxidizing bacteria. Green sulfur bacteria and purple sulfur bacteria carry out anoxygenic photosynthesis with reduced sulfur compounds such as sulfide and elemental sulfur, as well as thiosulfate (in some species with the SOX system), as the electron donor for photoautotrophic growth. In some chemolithoautotrophic sulfur oxidizers (such as Thiobacillus denitrificans), it has been suggested that dissimilatory sulfur reduction enzymes operate in the reverse direction, forming a sulfur oxidation pathway from sulfite to APS and then to sulfate.

Assimilatory sulfate reduction, plants, sulfate => H2S (module M00987, complete in this genome)
(1) Sulfate <=> Adenylyl sulfate. ATP + Sulfate <=> Diphosphate + Adenylyl sulfate (R00529, EC 2.7.7.4). Catalysed by 3'-phosphoadenosine 5'-phosphosulfate synthase: 109347397, 109335629, 109335378, 109354882, 109336599, 109346827.
(2) Adenylyl sulfate => Sulfite. AMP + Sulfite + Glutathione disulfide <=> Adenylyl sulfate + 2 Glutathione (R05717, EC 1.8.4.9). Catalysed by adenylyl-sulfate reductase (glutathione): 109333726, 109345338, 109342504, 109329867.
(3) Sulfite <=> Hydrogen sulfide. Hydrogen sulfide + 6 Oxidized ferredoxin + 3 H2O <=> Sulfite + 6 Reduced ferredoxin + 6 H+ (R00859, EC 1.8.7.1). Catalysed by sulfite reductase (ferredoxin): 109324996, 109353154.

Cysteine biosynthesis, serine => cysteine (module M00021, complete in this genome)
(1) L-Serine => O-Acetyl-L-serine. L-Serine + Acetyl-CoA <=> O-Acetyl-L-serine + CoA (R00586, EC 2.3.1.30). Catalysed by serine O-acetyltransferase: 109348784, 109359968, 109360204, 109357678, 109356372, 109333631, 109350311, 109357553.
(2) O-Acetyl-L-serine + Hydrogen sulfide => L-Cysteine. O-Acetyl-L-serine + Hydrogen sulfide <=> L-Cysteine + Acetate (R00897, EC 2.5.1.47). Catalysed by cysteine synthase: 109360202, 109349410, 109348542, 109335738, 109335741, 109345777, 109357763, 109335801, 109340990; L-3-cyanoalanine synthase/ cysteine synthase: 109339915, 109338383.

Further reactions
* Adenylyl sulfate => 3'-Phosphoadenylyl sulfate. ATP + Adenylyl sulfate <=> ADP + 3'-Phosphoadenylyl sulfate (R00509, EC 2.7.1.25). Catalysed by adenylylsulfate kinase: 109332599, 109341291, 109353516, 109338069, 109331164; 3'-phosphoadenosine 5'-phosphosulfate synthase: 109347397, 109335629, 109335378, 109354882, 109336599, 109346827.
* Sulfate <=> Adenylyl sulfate. ADP + Sulfate <=> Orthophosphate + Adenylyl sulfate (R00530, EC 2.7.7.5). Catalysed by sulfate adenylyltransferase (ADP) / adenylylsulfatase: 109330604.
* Adenylyl sulfate => Sulfate. Adenylyl sulfate + H2O <=> AMP + Sulfate (R00531, EC 3.6.2.1). Catalysed by sulfate adenylyltransferase (ADP) / adenylylsulfatase: 109330604.
* 3'-Phosphoadenylyl sulfate => Adenylyl sulfate. 3'-Phosphoadenylyl sulfate + H2O <=> Adenylyl sulfate + Orthophosphate (R00508, EC 3.1.3.7). Catalysed by 3'(2'), 5'-bisphosphate nucleotidase: 109345624, 109349326, 109334329, 109353299; 3'(2'), 5'-bisphosphate nucleotidase / inositol polyphosphate 1-phosphatase: 109362951.
* Sulfite => Sulfate. Sulfite + Oxygen + H2O <=> Sulfate + Hydrogen peroxide (R00533, EC 1.8.3.1). Catalysed by sulfite oxidase: 109358772, 109354928.
* O-Succinyl-L-homoserine + Hydrogen sulfide => Succinate + L-Homocysteine. O-Succinyl-L-homoserine + Hydrogen sulfide <=> L-Homocysteine + Succinate (R01288, EC 2.5.1.48). Catalysed by cystathionine gamma-synthase: 109336012.
* S-Sulfanylglutathione => Sulfite. S-Sulfanylglutathione + Oxygen + H2O <=> Glutathione + Sulfite (R08678, EC 1.13.11.18). Catalysed by sulfur dioxygenase: 109348067, 109337499.
* Methanethiol => Hydrogen sulfide. Methanethiol + Oxygen + H2O <=> Hydrogen sulfide + Formaldehyde + Hydrogen peroxide (R01851, EC 1.8.3.4). Catalysed by methanethiol oxidase: 109344111, 109326454.
* Thiosulfate => Sulfite. Thiosulfate + Cyanide ion <=> Sulfite + Thiocyanate (R01931, EC 2.8.1.1). Catalysed by thiosulfate/3-mercaptopyruvate sulfurtransferase: 109348000, 109356723.

Modules complete in this genome
* Cysteine biosynthesis, serine => cysteine (M00021)
* Assimilatory sulfate reduction, plants, sulfate => H2S (M00987)
